676794296 targets
Sisymbrium irio, PlantRegMap

Method: promoter scan with the factor's binding motif, no further support

Genes with the motif in their promoter (653):
676787558, 676792270, 676706404, 676742970, 676720308, 676773262, 676733178, 676709718, 676781342, 676763806, 676719894, 676740048, 676718610, 676704864, 676734718, 676724642, 676768644, 676778118, 676793802, 676794518, 676752416, 676768122, 676721630, 676744406, 676710836,
676748496, 676731286, 676706722, 676773962, 676710988, 676753284, 676746908, 676743628, 676773982, 676764106, 676772650, 676786756, 676735824, 676709864, 676779514, 676752964, 676733796, 676713110, 676760872, 676792736, 676762926, 676708484, 676754744, 676736522, 676726566,
676771034, 676751116, 676775352, 676791948, 676793850, 676736736, 676782064, 676763510, 676747928, 676772976, 676742706, 676775074, 676788844, 676724036, 676739270, 676720354, 676783536, 676705726, 676790698, 676718392, 676793898, 676719154, 676714658, 676744040, 676754588,
676725096, 676715768, 676714810, 676706370, 676720358, 676706972, 676763784, 676775674, 676774866, 676754312, 676717010, 676758790, 676708264, 676729338, 676701326, 676765148, 676755216, 676755590, 676710388, 676786408, 676755734, 676751620, 676706864, 676748658, 676789740,
676751212, 676708976, 676761268, 676769758, 676778480, 676743438, 676717370, 676712352, 676788692, 676709626, 676745334, 676750980, 676714838, 676788486, 676748874, 676773642, 676746270, 676748730, 676732874, 676706910, 676792282, 676756578, 676794534, 676700670, 676770920,
676732908, 676729422, 676705556, 676775288, 676729424, 676719230, 676782682, 676743222, 676771402, 676713882, 676713616, 676741588, 676764966, 676774852, 676753158, 676718692, 676765414, 676768962, 676719118, 676779816, 676711828, 676699738, 676744802, 676747180, 676714840,
676731540, 676705004, 676777366, 676740336, 676742218, 676710724, 676749192, 676736442, 676753168, 676750990, 676709052, 676753072, 676723850, 676765574, 676790664, 676792456, 676750048, 676695792, 676790224, 676710878, 676756234, 676735866, 676730358, 676772308, 676707172,
676790544, 676776756, 676770832, 676727318, 676785816, 676785106, 676743814, 676762282, 676719382, 676786898, 676769024, 676730568, 676735278, 676766650, 676778834, 676756590, 676724310, 676728402, 676787040, 676777684, 676778478, 676701920, 676729426, 676713530, 676756502,
676760870, 676764252, 676756392, 676696570, 676738580, 676750458, 676718684, 676716160, 676715436, 676734822, 676706680, 676709750, 676752878, 676759400, 676713614, 676723816, 676787450, 676766084, 676787048, 676770630, 676697998, 676748442, 676731498, 676739808, 676784682,
676762664, 676761214, 676725278, 676727798, 676702266, 676748986, 676781852, 676701864, 676780224, 676702854, 676756484, 676749512, 676721826, 676767726, 676778004, 676780294, 676774178, 676698372, 676733986, 676696748, 676699696, 676697910, 676783964, 676729862, 676716396,
676744990, 676765510, 676792756, 676701200, 676742460, 676747140, 676778236, 676731246, 676720910, 676741122, 676705868, 676722104, 676784852, 676783218, 676699892, 676703690, 676733694, 676712904, 676725276, 676709028, 676728250, 676718578, 676739832, 676758090, 676699604,
676770448, 676742146, 676784480, 676787924, 676783092, 676724434, 676756916, 676716398, 676788798, 676728554, 676790816, 676766334, 676707402, 676776366, 676703488, 676773340, 676701442, 676764116, 676751940, 676714796, 676793448, 676752664, 676794824, 676775014, 676777420,
676778050, 676722310, 676793488, 676707642, 676764804, 676723478, 676776798, 676772604, 676709862, 676726042, 676779686, 676720130, 676794070, 676762024, 676720652, 676719958, 676789004, 676728252, 676774272, 676716482, 676770020, 676773260, 676738186, 676747652, 676794626,
676767970, 676698194, 676788134, 676770944, 676749138, 676772964, 676767042, 676697510, 676718224, 676772962, 676718770, 676757666, 676760156, 676701494, 676709058, 676727604, 676760428, 676701766, 676782900, 676720114, 676701534, 676760192, 676701610, 676765512, 676750024,
676757292, 676794630, 676749014, 676786746, 676769580, 676720216, 676778794, 676790466, 676738102, 676719300, 676726212, 676776420, 676790248, 676707360, 676789536, 676725934, 676700396, 676779574, 676771758, 676776424, 676750178, 676776764, 676718694, 676794814, 676719708,
676764196, 676785116, 676791302, 676789062, 676771480, 676793996, 676761644, 676711866, 676747200, 676715444, 676732846, 676773404, 676720672, 676740350, 676769076, 676790936, 676729132, 676749346, 676794436, 676706376, 676746208, 676727224, 676712328, 676783672, 676711664,
676770942, 676731278, 676731232, 676759072, 676751622, 676711822, 676790394, 676766078, 676777068, 676755244, 676765784, 676746838, 676753450, 676722548, 676748856, 676754948, 676744486, 676741624, 676764244, 676711816, 676784868, 676734602, 676779244, 676784884, 676699822,
676733492, 676762384, 676791334, 676741210, 676748926, 676783312, 676782418, 676700246, 676772558, 676701894, 676766892, 676717712, 676754600, 676745460, 676772562, 676741972, 676716786, 676729902, 676751300, 676709666, 676744208, 676747448, 676737580, 676754180, 676762216,
676786900, 676718714, 676765914, 676725680, 676788318, 676702330, 676706174, 676745002, 676780424, 676777904, 676790348, 676762586, 676740022, 676741168, 676761730, 676775704, 676737164, 676701418, 676716352, 676738508, 676776294, 676733408, 676734834, 676769148, 676733770,
676730984, 676699800, 676769756, 676744550, 676705580, 676772116, 676771982, 676779246, 676706912, 676756156, 676725040, 676746506, 676734520, 676714970, 676774892, 676742812, 676776396, 676774914, 676764806, 676711036, 676770580, 676720306, 676709902, 676773522, 676732766,
676737476, 676760720, 676724312, 676766194, 676777254, 676789784, 676703448, 676715254, 676770854, 676705796, 676780540, 676704822, 676744652, 676715006, 676774490, 676724948, 676769502, 676774760, 676765916, 676702862, 676738918, 676696046, 676732036, 676699326, 676794882,
676747924, 676787706, 676726098, 676787644, 676775426, 676721110, 676757722, 676790288, 676783096, 676702048, 676751078, 676777142, 676761626, 676739004, 676746778, 676721996, 676775402, 676775982, 676793028, 676740306, 676706372, 676745490, 676696762, 676755136, 676724298,
676718648, 676777568, 676770742, 676742496, 676722196, 676716440, 676695996, 676740140, 676717600, 676714620, 676777136, 676725042, 676702394, 676766826, 676712266, 676716866, 676733988, 676709250, 676733522, 676774990, 676746298, 676792406, 676781344, 676733900, 676752666,
676735962, 676781138, 676710414, 676753448, 676699948, 676748834, 676727252, 676763580, 676739402, 676743942, 676704164, 676707580, 676769582, 676715104, 676756140, 676722352, 676787806, 676764280, 676790814, 676696352, 676713670, 676791352, 676714392, 676731082, 676773300,
676787408, 676768966, 676794758, 676728706, 676764672, 676713788, 676717534, 676790894, 676771396, 676750828, 676703936, 676751384, 676735206, 676717726, 676719814, 676788040, 676789040, 676700102, 676730610, 676792552, 676733082, 676733520, 676730402, 676747136, 676786758,
676714094, 676707532, 676743264, 676783052, 676768714, 676705766, 676762920, 676748248, 676791342, 676758442, 676756554, 676746814, 676779576, 676730914, 676770932, 676791880, 676771902, 676745708, 676765460, 676695194, 676751076, 676703934, 676739632, 676745290, 676721374,
676703800, 676783076, 676700842
